A KEGG organism pathway
Organism: Sporosarcina ureilytica (Prokaryotes > Bacteria > Bacilli > Sporosarcina)
Projected from a reference pathway through KEGG orthologs, so not all of it need apply to this organism.

Genes
- BI350_03930: aspartate racemase [K01779; EC 5.1.1.13]

This pathway is Nonribosomal peptide structures - Sporosarcina ureilytica.
KEGG pathway surl01054
Class: Metabolism > Metabolism of terpenoids and polyketides
